Pathway: Pantothenate and CoA biosynthesis - Phytophthora sojae
KEGG pathway psoj00770
Organism: Phytophthora sojae (Eukaryotes > Protists > Stramenopiles > Oomycetes)
Derived from the reference map by orthology, which does not show that the pathway is active here.
Class: Metabolism > Metabolism of cofactors and vitamins

[Coenzyme A biosynthesis, pantothenate => CoA (module M00120, partly present)]
Step 1: Pantothenate => D-4'-Phosphopantothenate. ATP + Pantothenate <=> ADP + D-4'-Phosphopantothenate (R03018, EC 2.7.1.33). Catalysed by type II pantothenate kinase: PHYSODRAFT_532657.
Step 2: D-4'-Phosphopantothenate => (R)-4'-Phosphopantothenoyl-L-cysteine. ATP + D-4'-Phosphopantothenate + L-Cysteine <=> AMP + Diphosphate + (R)-4'-Phosphopantothenoyl-L-cysteine (R04230, EC 6.3.2.51). Catalysed by phosphopantothenate---cysteine ligase (ATP): PHYSODRAFT_506618.
Step 3: (R)-4'-Phosphopantothenoyl-L-cysteine => Pantetheine 4'-phosphate. Reaction R03269. No gene is listed for this step.
Step 4: Pantetheine 4'-phosphate <=> Dephospho-CoA. ATP + Pantetheine 4'-phosphate <=> Diphosphate + Dephospho-CoA (R03035, EC 2.7.7.3). Catalysed by phosphopantetheine adenylyltransferase / dephospho-CoA kinase: PHYSODRAFT_320933.
Step 5: Dephospho-CoA => CoA. ATP + Dephospho-CoA <=> ADP + CoA (R00130, EC 2.7.1.24). Catalysed by dephospho-CoA kinase: PHYSODRAFT_498802; phosphopantetheine adenylyltransferase / dephospho-CoA kinase: PHYSODRAFT_320933.

[Pantothenate biosynthesis, valine/L-aspartate => pantothenate (module M00119, partly present)]
Step 1: L-Valine <=> 3-Methyl-2-oxobutanoic acid. L-Valine + 2-Oxoglutarate <=> 3-Methyl-2-oxobutanoic acid + L-Glutamate (R01214, EC 2.6.1.42). Catalysed by branched-chain amino acid aminotransferase: PHYSODRAFT_349622.
Step 2: 3-Methyl-2-oxobutanoic acid => 2-Dehydropantoate. 5,10-Methylenetetrahydrofolate + 3-Methyl-2-oxobutanoic acid + H2O <=> Tetrahydrofolate + 2-Dehydropantoate (R01226, EC 2.1.2.11). Catalysed by 3-methyl-2-oxobutanoate hydroxymethyltransferase: PHYSODRAFT_548747, PHYSODRAFT_563832.
Step 3: 2-Dehydropantoate <=> (R)-Pantoate. Reaction R02472. No gene is listed for this step.
Step 4: New starting compound: L-Aspartate => beta-Alanine. Reaction R00489. No gene is listed for this step.
Step 5: (R)-Pantoate + beta-Alanine => Pantothenate. ATP + (R)-Pantoate + beta-Alanine <=> AMP + Diphosphate + Pantothenate (R02473, EC 6.3.2.1). Catalysed by pantoate--beta-alanine ligase: PHYSODRAFT_558541.

[Further reactions]
* 3-Aminopropanal => beta-Alanine. 3-Aminopropanal + NAD+ + H2O <=> beta-Alanine + NADH + H+ (R00904, EC 1.2.1.3). Catalysed by aldehyde dehydrogenase (NAD+): PHYSODRAFT_256563, PHYSODRAFT_352984, PHYSODRAFT_353899, PHYSODRAFT_483906, PHYSODRAFT_501339, PHYSODRAFT_541556, PHYSODRAFT_556984.
* CoA + Apo-[acyl-carrier protein] => Acyl-carrier protein + Adenosine 3',5'-bisphosphate. CoA + Apo-[acyl-carrier protein] <=> Adenosine 3',5'-bisphosphate + Acyl-carrier protein (R01625, EC 2.7.8.7, 2.7.8.-). Catalysed by holo-[acyl-carrier protein] synthase: PHYSODRAFT_495149; 4'-phosphopantetheinyl transferase: PHYSODRAFT_511429.
* Pyruvate => (S)-2-Acetolactate. (S)-2-Acetolactate + CO2 <=> 2 Pyruvate (R00226, EC 2.2.1.6). Catalysed by acetolactate synthase I/II/III large subunit: PHYSODRAFT_248814.
* (S)-2-Acetolactate => (R)-2,3-Dihydroxy-3-methylbutanoate. (R)-2,3-Dihydroxy-3-methylbutanoate + NADP+ <=> (S)-2-Acetolactate + NADPH + H+ (R04439, EC 1.1.1.86). Catalysed by ketol-acid reductoisomerase: PHYSODRAFT_537835.
* (R)-2,3-Dihydroxy-3-methylbutanoate => 3-Methyl-2-oxobutanoic acid. (R)-2,3-Dihydroxy-3-methylbutanoate <=> 3-Methyl-2-oxobutanoic acid + H2O (R04441, EC 4.2.1.9). Catalysed by dihydroxy-acid dehydratase: PHYSODRAFT_557322.
* Pantetheine => Pantetheine 4'-phosphate. ATP + Pantetheine <=> ADP + Pantetheine 4'-phosphate (R02971, EC 2.7.1.33). Catalysed by type II pantothenate kinase: PHYSODRAFT_532657.
* N-((R)-Pantothenoyl)-L-cysteine => (R)-4'-Phosphopantothenoyl-L-cysteine. ATP + N-((R)-Pantothenoyl)-L-cysteine <=> ADP + (R)-4'-Phosphopantothenoyl-L-cysteine (R04391, EC 2.7.1.33). Catalysed by type II pantothenate kinase: PHYSODRAFT_532657.

[Compounds on the reference map, across all species]
CoA; Pyruvate; L-Aspartate; Adenosine 3',5'-bisphosphate; L-Cysteine; beta-Alanine; Uracil; 3-Methyl-2-oxobutanoic acid; L-Valine; Acyl-carrier protein; 5,6-Dihydrouracil; (R)-Pantoate; Spermine; Pantetheine; Pantothenate; Dephospho-CoA; 2-Dehydropantoate; (R)-4-Dehydropantoate; (R)-3,3-Dimethylmalate; Pantetheine 4'-phosphate; 3-Ureidopropionate; D-4'-Phosphopantothenate; Apo-[acyl-carrier protein]; N-((R)-Pantothenoyl)-L-cysteine; (R)-2,3-Dihydroxy-3-methylbutanoate; (R)-4'-Phosphopantothenoyl-L-cysteine; 3-Aminopropanal; Pantothenol; (S)-2-Acetolactate; (R)-4-Phosphopantoate

[Related pathways]
* Glycolysis / Gluconeogenesis; Pyrimidine metabolism; Alanine, aspartate and glutamate metabolism; Cysteine and methionine metabolism; Arginine and proline metabolism; beta-Alanine metabolism; Propanoate metabolism
